KDO(2)-lipid A biosynthesis in Nitrobacter vulgaris

Class: Glycolipid biosynthesis. Proteins placed by automatic annotation (unreviewed entries).

Other members. Genes: acpP (B2M20_09630, A0A1V4HYH9)
